Target: USP3
Organism: Homo sapiens
Evidence: text mining, prediction, high-throughput screens or automatic expansion of pathway diagrams; not curated as such by hand
Identifier: Q9Y6I4
Protein name: Ubiquitin carboxyl-terminal hydrolase 3

Text-mined or predicted regulation:
PRDM14 (PR domain zinc finger protein 14) regulates transcription of USP3 [PAZAR, DoRothEA confidence D; PMID 20953172]
Transcription factors without a cited paper, each regulates transcription of USP3: ARID2, TBP [ARACNe-GTEx, ReMap, DoRothEA confidence C]; CEBPA, CTCF, E2F4, ESR1, ETS1, FOXA1, FOXP1, GATA2, GATA3, HNF4A, MITF, SPI1, STAT1, TAL1, TFAP2C, ZNF263 [PAZAR, DoRothEA confidence D]; CEBPD, ELF5, FOXP2, HMBOX1, KMT2A, MXI1, NR1H2, PPARG, TBX21, TCF7, TGIF2, USF1, ZBED1, ZFX, ZHX1 [ReMap, DoRothEA confidence D]; DUX4, TCF4 [HOCOMOCO, JASPAR, ReMap, DoRothEA confidence C]; EGR1 [PAZAR, ReMap, DoRothEA confidence B]; FOS [HOCOMOCO, PAZAR, DoRothEA confidence C]; JUND [ENCODE-proximal]; SP1 [ENCODE-proximal, HOCOMOCO, ReMap, DoRothEA confidence C]